# Carotenoid biosynthesis - Chromobacterium rhizoryzae
KEGG pathway crz00906
Organism: Chromobacterium rhizoryzae (Prokaryotes > Bacteria > Betaproteobacteria > Chromobacterium)
Genes are placed on KEGG's reference pathway by orthology. The organism may not use every step.
Class: Metabolism > Metabolism of terpenoids and polyketides

Reactions:
- Geranylgeranyl diphosphate => Prephytoene diphosphate. 2 Geranylgeranyl diphosphate <=> Diphosphate + Prephytoene diphosphate (R02065, EC 2.5.1.32). Catalysed by 15-cis-phytoene synthase: hpnD (D1345_13645).
- Prephytoene diphosphate => 15-cis-Phytoene. Prephytoene diphosphate <=> Diphosphate + 15-cis-Phytoene (R04218, EC 2.5.1.32). Catalysed by 15-cis-phytoene synthase: hpnD.
- Prephytoene diphosphate => 15-cis-Phytoene. Prephytoene diphosphate <=> all-trans-Phytoene + Diphosphate (R07270, EC 2.5.1.32). Catalysed by 15-cis-phytoene synthase: hpnD.
